A KEGG organism pathway
Organism: Diaphorobacter limosus (Prokaryotes > Bacteria > Betaproteobacteria > Diaphorobacter)
The steps and any description are KEGG's general ones. This genome's genes are matched to them by orthology.

Reaction sequence 1:
1) 3-Phospho-D-glycerate => 3-Phosphonooxypyruvate. 3-Phospho-D-glycerate + NAD+ <=> 3-Phosphonooxypyruvate + NADH + H+ (R01513, EC 1.1.1.95). Catalysed by D-3-phosphoglycerate dehydrogenase / 2-oxoglutarate reductase: P4826_05820, P4826_11575, serA (P4826_17265).
2) 3-Phosphonooxypyruvate => O-Phospho-L-serine. O-Phospho-L-serine + 2-Oxoglutarate <=> 3-Phosphonooxypyruvate + L-Glutamate (R04173, EC 2.6.1.52). Catalysed by phosphoserine aminotransferase: serC (P4826_02305), serC (P4826_10530).
3) O-Phospho-L-serine => L-Serine. O-Phospho-L-serine + H2O <=> L-Serine + Orthophosphate (R00582, EC 3.1.3.3). Catalysed by phosphoserine phosphatase: serB (P4826_19230).

Reaction sequence 2 (genes listed for only part of it):
1) Glycine => L-Serine. 5,10-Methylenetetrahydrofolate + Glycine + H2O <=> Tetrahydrofolate + L-Serine (R00945, EC 2.1.2.1). Catalysed by glycine hydroxymethyltransferase: glyA (P4826_06505).
2) L-Serine => Hydroxypyruvate. Reaction R00588. No gene is listed for this step.
3) Hydroxypyruvate => D-Glycerate. Reaction R01388. No gene is listed for this step.
4) D-Glycerate => 2-Phospho-D-glycerate. D-Glycerate + ATP <=> 2-Phospho-D-glycerate + ADP (R08572, EC 2.7.1.165). Catalysed by glycerate 2-kinase: P4826_07295.
5) 2-Phospho-D-glycerate <=> Phosphoenolpyruvate. 2-Phospho-D-glycerate <=> Phosphoenolpyruvate + H2O (R00658, EC 4.2.1.11). Catalysed by enolase 1/2/3: eno (P4826_17820).
6) Phosphoenolpyruvate => Oxaloacetate. Orthophosphate + Oxaloacetate <=> H2O + Phosphoenolpyruvate + CO2 (R00345, EC 4.1.1.31). Catalysed by phosphoenolpyruvate carboxylase: ppc (P4826_00825).
7) Oxaloacetate => (S)-Malate. (S)-Malate + NAD+ <=> Oxaloacetate + NADH + H+ (R00342, EC 1.1.1.37). Catalysed by malate dehydrogenase: P4826_02090.
8) (S)-Malate => L-Malyl-CoA. Reaction R01256. No gene is listed for this step.
9) L-Malyl-CoA => Glyoxylate. Reaction R00473. No gene is listed for this step.
10) Glyoxylate => Glycine. Reaction R00588. No gene is listed for this step.

Reaction sequence 3 (genes listed for only part of it):
1) Formaldehyde => Glycerone. Reaction R01440. No gene is listed for this step.
2) Glycerone => Glycerone phosphate. Reaction R01011. No gene is listed for this step.
3) Glycerone phosphate <=> D-Fructose 1,6-bisphosphate. D-Fructose 1,6-bisphosphate <=> Glycerone phosphate + D-Glyceraldehyde 3-phosphate (R01068, EC 4.1.2.13). Catalysed by fructose-bisphosphate aldolase, class II: fba (P4826_14365).
4) D-Fructose 1,6-bisphosphate => D-Fructose 6-phosphate. D-Fructose 1,6-bisphosphate + H2O <=> D-Fructose 6-phosphate + Orthophosphate (R00762, EC 3.1.3.11). Catalysed by fructose-1,6-bisphosphatase I: P4826_01670.

Further reactions:
- Acetate <=> Acetyl phosphate. ATP + Acetate <=> ADP + Acetyl phosphate (R00315, EC 2.7.2.1). Catalysed by acetate kinase: P4826_04495.
- Acetate <=> Acetyl-CoA. ATP + Acetate + CoA <=> AMP + Diphosphate + Acetyl-CoA (R00235, EC 6.2.1.1). Catalysed by acetyl-CoA synthetase: acs (P4826_18210).
- (2R)-3-Sulfolactate => 3-Sulfopyruvate. (2R)-3-Sulfolactate + NAD+ <=> 3-Sulfopyruvate + NADH + H+ (R07136, EC 1.1.1.37). Catalysed by malate dehydrogenase: P4826_02090.
- D-Fructose 6-phosphate => D-Fructose 1,6-bisphosphate. ATP + D-Fructose 6-phosphate <=> ADP + D-Fructose 1,6-bisphosphate (R00756, EC 2.7.1.11). Catalysed by ATP-dependent phosphofructokinase / diphosphate-dependent phosphofructokinase: P4826_19065.
- L-Serine => 5,10-Methylenetetrahydromethanopterin. L-Serine + 5,6,7,8-Tetrahydromethanopterin <=> 5,10-Methylenetetrahydromethanopterin + Glycine + H2O (R09099, EC 2.1.2.1). Catalysed by glycine hydroxymethyltransferase: glyA.
- 2-Phospho-D-glycerate <=> 3-Phospho-D-glycerate (R01518, EC 5.4.2.11). Catalysed by 2,3-bisphosphoglycerate-dependent phosphoglycerate mutase: gpmA (P4826_08665); 2,3-bisphosphoglycerate-dependent phosphoglycerate mutase: P4826_10340.
- Formate => CO2. Formate + NAD+ <=> H+ + CO2 + NADH (R00519, EC 1.17.1.9). Catalysed by formate dehydrogenase major subunit: fdnG (P4826_13520); formate dehydrogenase iron-sulfur subunit: fdxH (P4826_13525); formate dehydrogenase subunit gamma: P4826_13530.
- Pyruvate => Phosphoenolpyruvate. ATP + Pyruvate + H2O <=> AMP + Phosphoenolpyruvate + Orthophosphate (R00199, EC 2.7.9.2). Catalysed by pyruvate, water dikinase: ppsA (P4826_00965).
- S-(Hydroxymethyl)glutathione => S-Formylglutathione. S-(Hydroxymethyl)glutathione + NAD+ <=> S-Formylglutathione + NADH + H+ (R06983, EC 1.1.1.284). Catalysed by S-(hydroxymethyl)glutathione dehydrogenase / alcohol dehydrogenase: P4826_02030.
- S-Formylglutathione => Formate. S-Formylglutathione + H2O <=> Formate + Glutathione (R00527, EC 3.1.2.12). Catalysed by S-formylglutathione hydrolase: fghA (P4826_02025).

This pathway is Methane metabolism - Diaphorobacter limosus.
KEGG pathway dls00680
Class: Metabolism > Energy metabolism

Methane is metabolized principally by methanotrophs and methanogens in the global carbon cycle. Methanotrophs consume methane as the only source of carbon, while methanogens produce methane as a metabolic byproduct. Methylotrophs, which are microorganisms that can obtain energy for growth by oxidizing one-carbon compounds, such as methanol and methane, are situated between methanotrophs and methanogens. Methanogens can obtain energy for growth by converting a limited number of substrates to methane under anaerobic conditions. Three types of methanogenic pathways are known: CO2 to methane, methanol to methane, and acetate to methane. Methanogens use 2-mercaptoethanesulfonate (CoM; coenzyme M) as the terminal methyl carrier in methanogenesis and have four enzymes for CoM biosynthesis. Coenzyme B-Coenzyme M heterodisulfide reductase (Hdr), requiring for the final reaction steps of methanogenic pathway, is divided into two types: cytoplasmic HdrABC in most methanogens and membrane-bound HdrED in Methanosarcina species. In methanotrophs and methyltrophs methane is oxidized to form formaldehyde, which is at the diverging point for further oxidation to CO2 for energy source and assimilation for biosynthesis. There are three pathways that convert formaldehyde to C2 or C3 compounds: serine pathway, ribulose monophosphate pathway, and xylulose monophosphate pathway. The first two pathways are found in prokaryotes and the third is found in yeast. As a special case of methylotrophs, various amines can be used as carbon sources in trimethylamine metabolism.

Modules complete in this genome:
- Serine biosynthesis, glycerate-3P => serine (M00020)
